Organism: Flaviaestuariibacter flavus. Proteins placed by automatic annotation (unreviewed entries).

Member: UDP-3-O-(3-hydroxymyristoyl)glucosamine N-acyltransferase (EC 2.3.1.191). Genes: lpxD (EPD60_10025, A0A4R1BBE4)
  a UDP-3-O-[(3R)-3-hydroxyacyl]-alpha-D-glucosamine + a (3R)-hydroxyacyl-[ACP] = a UDP-2-N,3-O-bis[(3R)-3-hydroxyacyl]-alpha-D-glucosamine + holo-[ACP] + H(+) [RHEA:53836]

Pathway: LPS lipid A biosynthesis (bacterial outer membrane biogenesis) in Flaviaestuariibacter flavus.
